Organism: Halobaculum magnesiiphilum NBRC 109044, genome GCF_019823105.1 (Euryarchaeota); 8 of 14 orthologous groups of one pathway present.

- GlnS, Glutamyl-tRNA synthetase (COG0008; EC 6.1.1.17): K6T50_RS02635 (WP_222607878.1, 597 aa)
  tRNA(Glu) + L-glutamate + ATP = L-glutamyl-tRNA(Glu) + AMP + diphosphate
- HemA, Glutamyl-tRNA reductase (COG0373; EC 1.2.1.70): K6T50_RS07105 (WP_222608693.1, 443 aa)
  (S)-4-amino-5-oxopentanoate + tRNA(Glu) + NADP(+) = L-glutamyl-tRNA(Glu) + NADPH + H(+)
- HemL, Glutamate-1-semialdehyde aminotransferase (COG0001; EC 5.4.3.8): K6T50_RS10155 (WP_222606491.1, 447 aa), K6T50_RS17455 (WP_222609510.1, 467 aa)
  (S)-4-amino-5-oxopentanoate = 5-aminolevulinate
- HemB, Delta-aminolevulinic acid dehydratase (porphobilinogen synthase) (COG0113; EC 4.2.1.24): K6T50_RS08025 (WP_222606115.1, 326 aa)
  2 5-aminolevulinate = porphobilinogen + 2 H2O + H(+)
- HemC, Porphobilinogen deaminase (COG0181; EC 2.5.1.61): K6T50_RS10135 (WP_222606488.1, 377 aa)
  4 porphobilinogen + H2O = hydroxymethylbilane + 4 NH4(+)
- HemD, Uroporphyrinogen-III synthase (COG1587; EC 4.2.1.75): K6T50_RS10145 (WP_222606490.1, 295 aa)
  hydroxymethylbilane = uroporphyrinogen III + H2O
- HemY, Protoporphyrinogen IX oxidase (COG1232; EC 1.3.3.4): K6T50_RS13990 (WP_222607180.1, 456 aa)
  protoporphyrinogen IX + 3 O2 = protoporphyrin IX + 3 H2O2
- CysG2, Siroheme synthase (precorrin-2 oxidase/ferrochelatase domain) (COG1648; EC 1.3.1.76): K6T50_RS07110 (WP_222608694.1, 212 aa)
  precorrin-2 + NAD(+) = sirohydrochlorin + NADH + 2 H(+)
Not found in this genome: HemE (COG0407), HemF (COG0408), HemN (COG0635), FldA (COG0716), HemJ (COG1981), HemH (COG0276)

Pathway or system: Heme biosynthesis.
